Regulon: Oropetium_20150105_06160 targets (part 3 of 4)
Species: Oropetium thomaeum
Database: PlantRegMap
Method: promoter scan with the factor's binding motif, no further support

Genes with the motif in their promoter, continued:
Oropetium_20150105_14527, Oropetium_20150105_14537, Oropetium_20150105_14540, Oropetium_20150105_14542, Oropetium_20150105_14543, Oropetium_20150105_14544, Oropetium_20150105_14546, Oropetium_20150105_14552, Oropetium_20150105_14569, Oropetium_20150105_14570, Oropetium_20150105_14577, Oropetium_20150105_14579, Oropetium_20150105_14599, Oropetium_20150105_14606, Oropetium_20150105_14613, Oropetium_20150105_14614, Oropetium_20150105_14617, Oropetium_20150105_14621, Oropetium_20150105_14622, Oropetium_20150105_14628, Oropetium_20150105_14638, Oropetium_20150105_14648, Oropetium_20150105_14656, Oropetium_20150105_14667, Oropetium_20150105_14670,
Oropetium_20150105_14672, Oropetium_20150105_14684, Oropetium_20150105_14686, Oropetium_20150105_14689, Oropetium_20150105_14690, Oropetium_20150105_14692, Oropetium_20150105_14694, Oropetium_20150105_14701, Oropetium_20150105_14704, Oropetium_20150105_14705, Oropetium_20150105_14708, Oropetium_20150105_14717, Oropetium_20150105_14724, Oropetium_20150105_14726, Oropetium_20150105_14728, Oropetium_20150105_14739, Oropetium_20150105_14740, Oropetium_20150105_14742, Oropetium_20150105_14754, Oropetium_20150105_14755, Oropetium_20150105_14761, Oropetium_20150105_14763, Oropetium_20150105_14766, Oropetium_20150105_14779, Oropetium_20150105_14780,
Oropetium_20150105_14802, Oropetium_20150105_14804, Oropetium_20150105_14822, Oropetium_20150105_14826, Oropetium_20150105_14836, Oropetium_20150105_14839, Oropetium_20150105_14847, Oropetium_20150105_14853, Oropetium_20150105_14862, Oropetium_20150105_14866, Oropetium_20150105_14867, Oropetium_20150105_14869, Oropetium_20150105_14870, Oropetium_20150105_14871, Oropetium_20150105_14882, Oropetium_20150105_14885, Oropetium_20150105_14891, Oropetium_20150105_14913, Oropetium_20150105_14915, Oropetium_20150105_14919, Oropetium_20150105_14920, Oropetium_20150105_14921, Oropetium_20150105_14929, Oropetium_20150105_14935, Oropetium_20150105_14937,
Oropetium_20150105_14945, Oropetium_20150105_14952, Oropetium_20150105_14953, Oropetium_20150105_14956, Oropetium_20150105_14965, Oropetium_20150105_14998, Oropetium_20150105_15002, Oropetium_20150105_15008, Oropetium_20150105_15009, Oropetium_20150105_15012, Oropetium_20150105_15013, Oropetium_20150105_15036, Oropetium_20150105_15045, Oropetium_20150105_15047, Oropetium_20150105_15049, Oropetium_20150105_15051, Oropetium_20150105_15054, Oropetium_20150105_15055, Oropetium_20150105_15058, Oropetium_20150105_15059, Oropetium_20150105_15071, Oropetium_20150105_15072, Oropetium_20150105_15073, Oropetium_20150105_15080, Oropetium_20150105_15082,
Oropetium_20150105_15090, Oropetium_20150105_15093, Oropetium_20150105_15094, Oropetium_20150105_15096, Oropetium_20150105_15098, Oropetium_20150105_15101, Oropetium_20150105_15104, Oropetium_20150105_15106, Oropetium_20150105_15109, Oropetium_20150105_15110, Oropetium_20150105_15111, Oropetium_20150105_15112, Oropetium_20150105_15116, Oropetium_20150105_15117, Oropetium_20150105_15125, Oropetium_20150105_15133, Oropetium_20150105_15141, Oropetium_20150105_15144, Oropetium_20150105_15145, Oropetium_20150105_15163, Oropetium_20150105_15167, Oropetium_20150105_15175, Oropetium_20150105_15177, Oropetium_20150105_15180, Oropetium_20150105_15187,
Oropetium_20150105_15201, Oropetium_20150105_15202, Oropetium_20150105_15204, Oropetium_20150105_15205, Oropetium_20150105_15207, Oropetium_20150105_15212, Oropetium_20150105_15221, Oropetium_20150105_15222, Oropetium_20150105_15226, Oropetium_20150105_15227, Oropetium_20150105_15230, Oropetium_20150105_15234, Oropetium_20150105_15258, Oropetium_20150105_15260, Oropetium_20150105_15265, Oropetium_20150105_15269, Oropetium_20150105_15270, Oropetium_20150105_15274, Oropetium_20150105_15277, Oropetium_20150105_15299, Oropetium_20150105_15304, Oropetium_20150105_15305, Oropetium_20150105_15308, Oropetium_20150105_15310, Oropetium_20150105_15311,
Oropetium_20150105_15317, Oropetium_20150105_15320, Oropetium_20150105_15329, Oropetium_20150105_15333, Oropetium_20150105_15336, Oropetium_20150105_15341, Oropetium_20150105_15342, Oropetium_20150105_15343, Oropetium_20150105_15345, Oropetium_20150105_15347, Oropetium_20150105_15352, Oropetium_20150105_15354, Oropetium_20150105_15357, Oropetium_20150105_15373, Oropetium_20150105_15374, Oropetium_20150105_15376, Oropetium_20150105_15389, Oropetium_20150105_15404, Oropetium_20150105_15405, Oropetium_20150105_15407, Oropetium_20150105_15408, Oropetium_20150105_15409, Oropetium_20150105_15419, Oropetium_20150105_15431, Oropetium_20150105_15441,
Oropetium_20150105_15449, Oropetium_20150105_15456, Oropetium_20150105_15460, Oropetium_20150105_15467, Oropetium_20150105_15468, Oropetium_20150105_15474, Oropetium_20150105_15475, Oropetium_20150105_15479, Oropetium_20150105_15482, Oropetium_20150105_15487, Oropetium_20150105_15509, Oropetium_20150105_15516, Oropetium_20150105_15518, Oropetium_20150105_15520, Oropetium_20150105_15522, Oropetium_20150105_15536, Oropetium_20150105_15537, Oropetium_20150105_15546, Oropetium_20150105_15554, Oropetium_20150105_15573, Oropetium_20150105_15578, Oropetium_20150105_15597, Oropetium_20150105_15598, Oropetium_20150105_15609, Oropetium_20150105_15616,
Oropetium_20150105_15618, Oropetium_20150105_15619, Oropetium_20150105_15639, Oropetium_20150105_15647, Oropetium_20150105_15652, Oropetium_20150105_15657, Oropetium_20150105_15658, Oropetium_20150105_15669, Oropetium_20150105_15670, Oropetium_20150105_15674, Oropetium_20150105_15676, Oropetium_20150105_15693, Oropetium_20150105_15710, Oropetium_20150105_15711, Oropetium_20150105_15715, Oropetium_20150105_15733, Oropetium_20150105_15742, Oropetium_20150105_15744, Oropetium_20150105_15745, Oropetium_20150105_15761, Oropetium_20150105_15766, Oropetium_20150105_15768, Oropetium_20150105_15770, Oropetium_20150105_15772, Oropetium_20150105_15777,
Oropetium_20150105_15781, Oropetium_20150105_15790, Oropetium_20150105_15800, Oropetium_20150105_15802, Oropetium_20150105_15803, Oropetium_20150105_15807, Oropetium_20150105_15809, Oropetium_20150105_15817, Oropetium_20150105_15822, Oropetium_20150105_15823, Oropetium_20150105_15829, Oropetium_20150105_15836, Oropetium_20150105_15839, Oropetium_20150105_15842, Oropetium_20150105_15852, Oropetium_20150105_15855, Oropetium_20150105_15857, Oropetium_20150105_15861, Oropetium_20150105_15870, Oropetium_20150105_15874, Oropetium_20150105_15880, Oropetium_20150105_15881, Oropetium_20150105_15903, Oropetium_20150105_15913, Oropetium_20150105_15915,
Oropetium_20150105_15933, Oropetium_20150105_15934, Oropetium_20150105_15935, Oropetium_20150105_15946, Oropetium_20150105_15948, Oropetium_20150105_15949, Oropetium_20150105_15961, Oropetium_20150105_15962, Oropetium_20150105_15964, Oropetium_20150105_15968, Oropetium_20150105_15971, Oropetium_20150105_15972, Oropetium_20150105_15985, Oropetium_20150105_15989, Oropetium_20150105_15996, Oropetium_20150105_16003, Oropetium_20150105_16004, Oropetium_20150105_16006, Oropetium_20150105_16007, Oropetium_20150105_16028, Oropetium_20150105_16034, Oropetium_20150105_16043, Oropetium_20150105_16088, Oropetium_20150105_16096, Oropetium_20150105_16103,
Oropetium_20150105_16106, Oropetium_20150105_16135, Oropetium_20150105_16136, Oropetium_20150105_16137, Oropetium_20150105_16138, Oropetium_20150105_16147, Oropetium_20150105_16155, Oropetium_20150105_16156, Oropetium_20150105_16173, Oropetium_20150105_16176, Oropetium_20150105_16179, Oropetium_20150105_16181, Oropetium_20150105_16183, Oropetium_20150105_16192, Oropetium_20150105_16199, Oropetium_20150105_16202, Oropetium_20150105_16206, Oropetium_20150105_16207, Oropetium_20150105_16212, Oropetium_20150105_16213, Oropetium_20150105_16216, Oropetium_20150105_16222, Oropetium_20150105_16229, Oropetium_20150105_16230, Oropetium_20150105_16231,
Oropetium_20150105_16235, Oropetium_20150105_16260, Oropetium_20150105_16266, Oropetium_20150105_16275, Oropetium_20150105_16277, Oropetium_20150105_16281, Oropetium_20150105_16285, Oropetium_20150105_16300, Oropetium_20150105_16307, Oropetium_20150105_16312, Oropetium_20150105_16313, Oropetium_20150105_16317, Oropetium_20150105_16319, Oropetium_20150105_16323, Oropetium_20150105_16341, Oropetium_20150105_16342, Oropetium_20150105_16353, Oropetium_20150105_16355, Oropetium_20150105_16368, Oropetium_20150105_16369, Oropetium_20150105_16374, Oropetium_20150105_16376, Oropetium_20150105_16378, Oropetium_20150105_16380, Oropetium_20150105_16400,
Oropetium_20150105_16403, Oropetium_20150105_16407, Oropetium_20150105_16408, Oropetium_20150105_16413, Oropetium_20150105_16417, Oropetium_20150105_16420, Oropetium_20150105_16423, Oropetium_20150105_16425, Oropetium_20150105_16431, Oropetium_20150105_16436, Oropetium_20150105_16437, Oropetium_20150105_16461, Oropetium_20150105_16479, Oropetium_20150105_16480, Oropetium_20150105_16483, Oropetium_20150105_16499, Oropetium_20150105_16507, Oropetium_20150105_16516, Oropetium_20150105_16553, Oropetium_20150105_16556, Oropetium_20150105_16565, Oropetium_20150105_16571, Oropetium_20150105_16572, Oropetium_20150105_16582, Oropetium_20150105_16590,
Oropetium_20150105_16597, Oropetium_20150105_16600, Oropetium_20150105_16606, Oropetium_20150105_16627, Oropetium_20150105_16628, Oropetium_20150105_16634, Oropetium_20150105_16642, Oropetium_20150105_16653, Oropetium_20150105_16670, Oropetium_20150105_16672, Oropetium_20150105_16682, Oropetium_20150105_16689, Oropetium_20150105_16692, Oropetium_20150105_16695, Oropetium_20150105_16699, Oropetium_20150105_16711, Oropetium_20150105_16712, Oropetium_20150105_16713, Oropetium_20150105_16718, Oropetium_20150105_16731, Oropetium_20150105_16740, Oropetium_20150105_16742, Oropetium_20150105_16750, Oropetium_20150105_16758, Oropetium_20150105_16760,
Oropetium_20150105_16762, Oropetium_20150105_16765, Oropetium_20150105_16768, Oropetium_20150105_16769, Oropetium_20150105_16781, Oropetium_20150105_16782, Oropetium_20150105_16785, Oropetium_20150105_16789, Oropetium_20150105_16803, Oropetium_20150105_16827, Oropetium_20150105_16829, Oropetium_20150105_16831, Oropetium_20150105_16849, Oropetium_20150105_16852, Oropetium_20150105_16853, Oropetium_20150105_16864, Oropetium_20150105_16868, Oropetium_20150105_16869, Oropetium_20150105_16877, Oropetium_20150105_16878, Oropetium_20150105_16886, Oropetium_20150105_16894, Oropetium_20150105_16896, Oropetium_20150105_16906, Oropetium_20150105_16911,
Oropetium_20150105_16914, Oropetium_20150105_16917, Oropetium_20150105_16921, Oropetium_20150105_16940, Oropetium_20150105_16946, Oropetium_20150105_16953, Oropetium_20150105_16962, Oropetium_20150105_16971, Oropetium_20150105_16983, Oropetium_20150105_16986, Oropetium_20150105_16998, Oropetium_20150105_17014, Oropetium_20150105_17026, Oropetium_20150105_17036, Oropetium_20150105_17042, Oropetium_20150105_17053, Oropetium_20150105_17056, Oropetium_20150105_17061, Oropetium_20150105_17072, Oropetium_20150105_17074, Oropetium_20150105_17077, Oropetium_20150105_17081, Oropetium_20150105_17083, Oropetium_20150105_17087, Oropetium_20150105_17089,
Oropetium_20150105_17094, Oropetium_20150105_17095, Oropetium_20150105_17096, Oropetium_20150105_17104, Oropetium_20150105_17119, Oropetium_20150105_17124, Oropetium_20150105_17130, Oropetium_20150105_17140, Oropetium_20150105_17150, Oropetium_20150105_17151, Oropetium_20150105_17152, Oropetium_20150105_17160, Oropetium_20150105_17165, Oropetium_20150105_17172, Oropetium_20150105_17174, Oropetium_20150105_17175, Oropetium_20150105_17185, Oropetium_20150105_17188, Oropetium_20150105_17196, Oropetium_20150105_17200, Oropetium_20150105_17201, Oropetium_20150105_17205, Oropetium_20150105_17209, Oropetium_20150105_17210, Oropetium_20150105_17217,
Oropetium_20150105_17224, Oropetium_20150105_17241, Oropetium_20150105_17243, Oropetium_20150105_17248, Oropetium_20150105_17249, Oropetium_20150105_17251, Oropetium_20150105_17258, Oropetium_20150105_17259, Oropetium_20150105_17261, Oropetium_20150105_17271, Oropetium_20150105_17272, Oropetium_20150105_17278, Oropetium_20150105_17283, Oropetium_20150105_17286, Oropetium_20150105_17292, Oropetium_20150105_17296, Oropetium_20150105_17301, Oropetium_20150105_17316, Oropetium_20150105_17324, Oropetium_20150105_17333, Oropetium_20150105_17335, Oropetium_20150105_17343, Oropetium_20150105_17344, Oropetium_20150105_17346, Oropetium_20150105_17347,
Oropetium_20150105_17353, Oropetium_20150105_17363, Oropetium_20150105_17374, Oropetium_20150105_17376, Oropetium_20150105_17378, Oropetium_20150105_17379, Oropetium_20150105_17385, Oropetium_20150105_17392, Oropetium_20150105_17393, Oropetium_20150105_17400, Oropetium_20150105_17406, Oropetium_20150105_17419, Oropetium_20150105_17420, Oropetium_20150105_17431, Oropetium_20150105_17433, Oropetium_20150105_17434, Oropetium_20150105_17437, Oropetium_20150105_17440, Oropetium_20150105_17442, Oropetium_20150105_17444, Oropetium_20150105_17447, Oropetium_20150105_17465, Oropetium_20150105_17467, Oropetium_20150105_17468, Oropetium_20150105_17471,
Oropetium_20150105_17480, Oropetium_20150105_17488, Oropetium_20150105_17489, Oropetium_20150105_17494, Oropetium_20150105_17495, Oropetium_20150105_17501, Oropetium_20150105_17526, Oropetium_20150105_17530, Oropetium_20150105_17534, Oropetium_20150105_17555, Oropetium_20150105_17556, Oropetium_20150105_17557, Oropetium_20150105_17558, Oropetium_20150105_17559, Oropetium_20150105_17572, Oropetium_20150105_17574, Oropetium_20150105_17589, Oropetium_20150105_17595, Oropetium_20150105_17596, Oropetium_20150105_17599, Oropetium_20150105_17605, Oropetium_20150105_17616, Oropetium_20150105_17635, Oropetium_20150105_17640, Oropetium_20150105_17646,
Oropetium_20150105_17647, Oropetium_20150105_17649, Oropetium_20150105_17652, Oropetium_20150105_17654, Oropetium_20150105_17660, Oropetium_20150105_17661, Oropetium_20150105_17667, Oropetium_20150105_17673, Oropetium_20150105_17685, Oropetium_20150105_17704, Oropetium_20150105_17706, Oropetium_20150105_17708, Oropetium_20150105_17715, Oropetium_20150105_17724, Oropetium_20150105_17730, Oropetium_20150105_17734, Oropetium_20150105_17737, Oropetium_20150105_17748, Oropetium_20150105_17751, Oropetium_20150105_17757, Oropetium_20150105_17758, Oropetium_20150105_17760, Oropetium_20150105_17771, Oropetium_20150105_17778, Oropetium_20150105_17781,
Oropetium_20150105_17799, Oropetium_20150105_17810, Oropetium_20150105_17814, Oropetium_20150105_17816, Oropetium_20150105_17821, Oropetium_20150105_17822, Oropetium_20150105_17858, Oropetium_20150105_17885, Oropetium_20150105_17901, Oropetium_20150105_17902, Oropetium_20150105_17904, Oropetium_20150105_17923, Oropetium_20150105_17926, Oropetium_20150105_17927, Oropetium_20150105_17944, Oropetium_20150105_17950, Oropetium_20150105_17954, Oropetium_20150105_17955, Oropetium_20150105_17960, Oropetium_20150105_17963, Oropetium_20150105_17966, Oropetium_20150105_17969, Oropetium_20150105_17970, Oropetium_20150105_17973, Oropetium_20150105_17998,
Oropetium_20150105_17999, Oropetium_20150105_18001, Oropetium_20150105_18003, Oropetium_20150105_18012, Oropetium_20150105_18014, Oropetium_20150105_18017, Oropetium_20150105_18034, Oropetium_20150105_18043, Oropetium_20150105_18044, Oropetium_20150105_18046, Oropetium_20150105_18049, Oropetium_20150105_18053, Oropetium_20150105_18060, Oropetium_20150105_18064, Oropetium_20150105_18073, Oropetium_20150105_18077, Oropetium_20150105_18086, Oropetium_20150105_18087, Oropetium_20150105_18088, Oropetium_20150105_18096, Oropetium_20150105_18100, Oropetium_20150105_18106, Oropetium_20150105_18107, Oropetium_20150105_18122, Oropetium_20150105_18123,
Oropetium_20150105_18124, Oropetium_20150105_18127, Oropetium_20150105_18132, Oropetium_20150105_18138, Oropetium_20150105_18142, Oropetium_20150105_18151, Oropetium_20150105_18152, Oropetium_20150105_18154, Oropetium_20150105_18167, Oropetium_20150105_18168, Oropetium_20150105_18175, Oropetium_20150105_18177, Oropetium_20150105_18191, Oropetium_20150105_18203, Oropetium_20150105_18208, Oropetium_20150105_18213, Oropetium_20150105_18214, Oropetium_20150105_18216, Oropetium_20150105_18226, Oropetium_20150105_18235, Oropetium_20150105_18238, Oropetium_20150105_18242, Oropetium_20150105_18263, Oropetium_20150105_18265, Oropetium_20150105_18268,
Oropetium_20150105_18273, Oropetium_20150105_18278, Oropetium_20150105_18279, Oropetium_20150105_18284, Oropetium_20150105_18287, Oropetium_20150105_18288, Oropetium_20150105_18289, Oropetium_20150105_18291, Oropetium_20150105_18310, Oropetium_20150105_18312, Oropetium_20150105_18320, Oropetium_20150105_18322, Oropetium_20150105_18327, Oropetium_20150105_18338, Oropetium_20150105_18342, Oropetium_20150105_18343, Oropetium_20150105_18353, Oropetium_20150105_18359, Oropetium_20150105_18365, Oropetium_20150105_18367, Oropetium_20150105_18373, Oropetium_20150105_18402, Oropetium_20150105_18413, Oropetium_20150105_18426, Oropetium_20150105_18433,
Oropetium_20150105_18435, Oropetium_20150105_18437, Oropetium_20150105_18438, Oropetium_20150105_18448, Oropetium_20150105_18454, Oropetium_20150105_18466, Oropetium_20150105_18472, Oropetium_20150105_18477, Oropetium_20150105_18479, Oropetium_20150105_18492, Oropetium_20150105_18501, Oropetium_20150105_18507, Oropetium_20150105_18515, Oropetium_20150105_18519, Oropetium_20150105_18520, Oropetium_20150105_18528, Oropetium_20150105_18532, Oropetium_20150105_18534, Oropetium_20150105_18537, Oropetium_20150105_18539, Oropetium_20150105_18565, Oropetium_20150105_18566, Oropetium_20150105_18567, Oropetium_20150105_18568, Oropetium_20150105_18569,
Oropetium_20150105_18572, Oropetium_20150105_18583, Oropetium_20150105_18586, Oropetium_20150105_18609, Oropetium_20150105_18619, Oropetium_20150105_18620, Oropetium_20150105_18621, Oropetium_20150105_18624, Oropetium_20150105_18629, Oropetium_20150105_18635, Oropetium_20150105_18638, Oropetium_20150105_18644, Oropetium_20150105_18662, Oropetium_20150105_18667, Oropetium_20150105_18671, Oropetium_20150105_18678, Oropetium_20150105_18707, Oropetium_20150105_18736, Oropetium_20150105_18742, Oropetium_20150105_18744, Oropetium_20150105_18745, Oropetium_20150105_18747, Oropetium_20150105_18751, Oropetium_20150105_18756, Oropetium_20150105_18757,
Oropetium_20150105_18759, Oropetium_20150105_18761, Oropetium_20150105_18767, Oropetium_20150105_18771, Oropetium_20150105_18802, Oropetium_20150105_18851, Oropetium_20150105_18855, Oropetium_20150105_18867, Oropetium_20150105_18869, Oropetium_20150105_18872, Oropetium_20150105_18881, Oropetium_20150105_18882, Oropetium_20150105_18884, Oropetium_20150105_18897, Oropetium_20150105_18914, Oropetium_20150105_18920, Oropetium_20150105_18921, Oropetium_20150105_18923, Oropetium_20150105_18925, Oropetium_20150105_18937, Oropetium_20150105_18943, Oropetium_20150105_18948, Oropetium_20150105_18960, Oropetium_20150105_18963, Oropetium_20150105_18968,
Oropetium_20150105_18972, Oropetium_20150105_18979, Oropetium_20150105_18991, Oropetium_20150105_18992, Oropetium_20150105_18997, Oropetium_20150105_19004, Oropetium_20150105_19006, Oropetium_20150105_19011, Oropetium_20150105_19014, Oropetium_20150105_19019, Oropetium_20150105_19020, Oropetium_20150105_19023, Oropetium_20150105_19031, Oropetium_20150105_19033, Oropetium_20150105_19039, Oropetium_20150105_19041, Oropetium_20150105_19048, Oropetium_20150105_19051, Oropetium_20150105_19055, Oropetium_20150105_19056, Oropetium_20150105_19070, Oropetium_20150105_19071, Oropetium_20150105_19100, Oropetium_20150105_19101, Oropetium_20150105_19108,
Oropetium_20150105_19109, Oropetium_20150105_19116, Oropetium_20150105_19120, Oropetium_20150105_19123, Oropetium_20150105_19140, Oropetium_20150105_19141, Oropetium_20150105_19142, Oropetium_20150105_19162, Oropetium_20150105_19163, Oropetium_20150105_19169, Oropetium_20150105_19200, Oropetium_20150105_19203, Oropetium_20150105_19217, Oropetium_20150105_19226, Oropetium_20150105_19228, Oropetium_20150105_19241, Oropetium_20150105_19250, Oropetium_20150105_19258, Oropetium_20150105_19288, Oropetium_20150105_19300, Oropetium_20150105_19309, Oropetium_20150105_19320, Oropetium_20150105_19336, Oropetium_20150105_19351, Oropetium_20150105_19354,
Oropetium_20150105_19364, Oropetium_20150105_19365, Oropetium_20150105_19366, Oropetium_20150105_19372, Oropetium_20150105_19374, Oropetium_20150105_19394, Oropetium_20150105_19401, Oropetium_20150105_19402, Oropetium_20150105_19419, Oropetium_20150105_19425, Oropetium_20150105_19436, Oropetium_20150105_19437, Oropetium_20150105_19442, Oropetium_20150105_19460, Oropetium_20150105_19487, Oropetium_20150105_19499, Oropetium_20150105_19504, Oropetium_20150105_19511, Oropetium_20150105_19521, Oropetium_20150105_19526, Oropetium_20150105_19532, Oropetium_20150105_19535, Oropetium_20150105_19537, Oropetium_20150105_19541, Oropetium_20150105_19546,
Oropetium_20150105_19560, Oropetium_20150105_19568, Oropetium_20150105_19574, Oropetium_20150105_19577, Oropetium_20150105_19579, Oropetium_20150105_19586, Oropetium_20150105_19616, Oropetium_20150105_19628, Oropetium_20150105_19637, Oropetium_20150105_19638, Oropetium_20150105_19654, Oropetium_20150105_19660, Oropetium_20150105_19664, Oropetium_20150105_19671, Oropetium_20150105_19674, Oropetium_20150105_19675, Oropetium_20150105_19691, Oropetium_20150105_19696, Oropetium_20150105_19697, Oropetium_20150105_19704, Oropetium_20150105_19711, Oropetium_20150105_19713, Oropetium_20150105_19717, Oropetium_20150105_19722, Oropetium_20150105_19727,
Oropetium_20150105_19739, Oropetium_20150105_19745, Oropetium_20150105_19752, Oropetium_20150105_19753, Oropetium_20150105_19761, Oropetium_20150105_19767, Oropetium_20150105_19771, Oropetium_20150105_19772, Oropetium_20150105_19776, Oropetium_20150105_19778, Oropetium_20150105_19791, Oropetium_20150105_19797, Oropetium_20150105_19798, Oropetium_20150105_19802, Oropetium_20150105_19804, Oropetium_20150105_19805, Oropetium_20150105_19806, Oropetium_20150105_19808, Oropetium_20150105_19809, Oropetium_20150105_19813, Oropetium_20150105_19817, Oropetium_20150105_19828, Oropetium_20150105_19833, Oropetium_20150105_19840, Oropetium_20150105_19853,
Oropetium_20150105_19874, Oropetium_20150105_19878, Oropetium_20150105_19885, Oropetium_20150105_19894, Oropetium_20150105_19895, Oropetium_20150105_19899, Oropetium_20150105_19914, Oropetium_20150105_19916, Oropetium_20150105_19917, Oropetium_20150105_19921, Oropetium_20150105_19926, Oropetium_20150105_19930, Oropetium_20150105_19932, Oropetium_20150105_19943, Oropetium_20150105_19946, Oropetium_20150105_19960, Oropetium_20150105_19961, Oropetium_20150105_19964, Oropetium_20150105_19965, Oropetium_20150105_19975, Oropetium_20150105_19976, Oropetium_20150105_19977, Oropetium_20150105_19987, Oropetium_20150105_19993, Oropetium_20150105_19997,
Oropetium_20150105_20002, Oropetium_20150105_20015, Oropetium_20150105_20018, Oropetium_20150105_20019, Oropetium_20150105_20022, Oropetium_20150105_20030, Oropetium_20150105_20056, Oropetium_20150105_20063, Oropetium_20150105_20073, Oropetium_20150105_20077, Oropetium_20150105_20083, Oropetium_20150105_20085, Oropetium_20150105_20098, Oropetium_20150105_20123, Oropetium_20150105_20129, Oropetium_20150105_20133, Oropetium_20150105_20137, Oropetium_20150105_20143, Oropetium_20150105_20150, Oropetium_20150105_20151, Oropetium_20150105_20176, Oropetium_20150105_20180, Oropetium_20150105_20183, Oropetium_20150105_20185, Oropetium_20150105_20186,
Oropetium_20150105_20188, Oropetium_20150105_20189, Oropetium_20150105_20193, Oropetium_20150105_20203, Oropetium_20150105_20209, Oropetium_20150105_20211, Oropetium_20150105_20212, Oropetium_20150105_20214, Oropetium_20150105_20218, Oropetium_20150105_20219, Oropetium_20150105_20220, Oropetium_20150105_20222, Oropetium_20150105_20236, Oropetium_20150105_20237, Oropetium_20150105_20239, Oropetium_20150105_20240, Oropetium_20150105_20242, Oropetium_20150105_20247, Oropetium_20150105_20248, Oropetium_20150105_20262, Oropetium_20150105_20269, Oropetium_20150105_20271, Oropetium_20150105_20275, Oropetium_20150105_20285, Oropetium_20150105_20302,
Oropetium_20150105_20303, Oropetium_20150105_20304, Oropetium_20150105_20306, Oropetium_20150105_20310, Oropetium_20150105_20316, Oropetium_20150105_20317, Oropetium_20150105_20319, Oropetium_20150105_20328, Oropetium_20150105_20332, Oropetium_20150105_20334, Oropetium_20150105_20361, Oropetium_20150105_20364, Oropetium_20150105_20370, Oropetium_20150105_20397, Oropetium_20150105_20400, Oropetium_20150105_20415, Oropetium_20150105_20419, Oropetium_20150105_20420, Oropetium_20150105_20425, Oropetium_20150105_20429, Oropetium_20150105_20444, Oropetium_20150105_20455, Oropetium_20150105_20457, Oropetium_20150105_20460, Oropetium_20150105_20485,
Oropetium_20150105_20487, Oropetium_20150105_20489, Oropetium_20150105_20490, Oropetium_20150105_20496, Oropetium_20150105_20498, Oropetium_20150105_20501, Oropetium_20150105_20510, Oropetium_20150105_20511, Oropetium_20150105_20514, Oropetium_20150105_20515, Oropetium_20150105_20517, Oropetium_20150105_20531, Oropetium_20150105_20535, Oropetium_20150105_20536, Oropetium_20150105_20541, Oropetium_20150105_20543, Oropetium_20150105_20546, Oropetium_20150105_20548, Oropetium_20150105_20564, Oropetium_20150105_20570, Oropetium_20150105_20581, Oropetium_20150105_20583, Oropetium_20150105_20591, Oropetium_20150105_20597, Oropetium_20150105_20604,
Oropetium_20150105_20607, Oropetium_20150105_20609, Oropetium_20150105_20611, Oropetium_20150105_20614, Oropetium_20150105_20621, Oropetium_20150105_20623, Oropetium_20150105_20627, Oropetium_20150105_20629, Oropetium_20150105_20631, Oropetium_20150105_20667, Oropetium_20150105_20668, Oropetium_20150105_20671, Oropetium_20150105_20673, Oropetium_20150105_20675, Oropetium_20150105_20676, Oropetium_20150105_20677, Oropetium_20150105_20681, Oropetium_20150105_20685, Oropetium_20150105_20687, Oropetium_20150105_20709, Oropetium_20150105_20736, Oropetium_20150105_20747, Oropetium_20150105_20754, Oropetium_20150105_20757, Oropetium_20150105_20774,
Oropetium_20150105_20776, Oropetium_20150105_20779, Oropetium_20150105_20791, Oropetium_20150105_20792, Oropetium_20150105_20793, Oropetium_20150105_20794, Oropetium_20150105_20814, Oropetium_20150105_20820, Oropetium_20150105_20827, Oropetium_20150105_20828, Oropetium_20150105_20834, Oropetium_20150105_20835, Oropetium_20150105_20837, Oropetium_20150105_20839, Oropetium_20150105_20844, Oropetium_20150105_20867, Oropetium_20150105_20868, Oropetium_20150105_20869, Oropetium_20150105_20870, Oropetium_20150105_20876, Oropetium_20150105_20880, Oropetium_20150105_20894, Oropetium_20150105_20907, Oropetium_20150105_20910, Oropetium_20150105_20919,
Oropetium_20150105_20923, Oropetium_20150105_20924, Oropetium_20150105_20944, Oropetium_20150105_20948, Oropetium_20150105_20951, Oropetium_20150105_20953, Oropetium_20150105_20964, Oropetium_20150105_20965, Oropetium_20150105_20981, Oropetium_20150105_20982, Oropetium_20150105_20983, Oropetium_20150105_20985, Oropetium_20150105_20993, Oropetium_20150105_20995, Oropetium_20150105_20999, Oropetium_20150105_21005, Oropetium_20150105_21015, Oropetium_20150105_21016, Oropetium_20150105_21028, Oropetium_20150105_21037, Oropetium_20150105_21039, Oropetium_20150105_21042, Oropetium_20150105_21052, Oropetium_20150105_21053, Oropetium_20150105_21055,
Oropetium_20150105_21057, Oropetium_20150105_21069, Oropetium_20150105_21071, Oropetium_20150105_21078, Oropetium_20150105_21097, Oropetium_20150105_21099, Oropetium_20150105_21108, Oropetium_20150105_21113, Oropetium_20150105_21123, Oropetium_20150105_21134, Oropetium_20150105_21147, Oropetium_20150105_21150, Oropetium_20150105_21151, Oropetium_20150105_21174, Oropetium_20150105_21181, Oropetium_20150105_21204, Oropetium_20150105_21216, Oropetium_20150105_21219, Oropetium_20150105_21228, Oropetium_20150105_21229, Oropetium_20150105_21236, Oropetium_20150105_21245, Oropetium_20150105_21247, Oropetium_20150105_21260, Oropetium_20150105_21279,
Oropetium_20150105_21282, Oropetium_20150105_21291, Oropetium_20150105_21292, Oropetium_20150105_21299, Oropetium_20150105_21305, Oropetium_20150105_21311, Oropetium_20150105_21312, Oropetium_20150105_21321, Oropetium_20150105_21325, Oropetium_20150105_21329, Oropetium_20150105_21330, Oropetium_20150105_21341, Oropetium_20150105_21350, Oropetium_20150105_21353, Oropetium_20150105_21354, Oropetium_20150105_21368, Oropetium_20150105_21371, Oropetium_20150105_21398, Oropetium_20150105_21399, Oropetium_20150105_21403, Oropetium_20150105_21404, Oropetium_20150105_21408, Oropetium_20150105_21414, Oropetium_20150105_21418, Oropetium_20150105_21421,
Oropetium_20150105_21425, Oropetium_20150105_21427, Oropetium_20150105_21431, Oropetium_20150105_21435, Oropetium_20150105_21440, Oropetium_20150105_21442, Oropetium_20150105_21444, Oropetium_20150105_21446, Oropetium_20150105_21451, Oropetium_20150105_21455, Oropetium_20150105_21459, Oropetium_20150105_21465, Oropetium_20150105_21472, Oropetium_20150105_21481, Oropetium_20150105_21483, Oropetium_20150105_21488, Oropetium_20150105_21489, Oropetium_20150105_21494, Oropetium_20150105_21495, Oropetium_20150105_21496, Oropetium_20150105_21499, Oropetium_20150105_21500, Oropetium_20150105_21502, Oropetium_20150105_21511, Oropetium_20150105_21536
